GDP-alpha-D-mannose biosynthesis in Sodalis ligni

Class: Nucleotide-sugar biosynthesis. Proteins placed by automatic annotation (unreviewed entries).

Sub-pathway: GDP-alpha-D-mannose from alpha-D-mannose 1-phosphate (GTP route)
Step 1 of 1: mannose-1-phosphate guanylyltransferase (EC 2.7.7.13). Genes: EZJ58_5669 (A0A4R1NSB4)
  alpha-D-mannose 1-phosphate + GTP + H(+) = GDP-alpha-D-mannose + diphosphate [RHEA:15229]
